Phospholipid metabolism in Candidatus Accumulibacter adjunctus

Class: Lipid metabolism. Proteins placed by automatic annotation (unreviewed entries).

Member: acyl phosphate:glycerol-3-phosphate acyltransferase (EC 2.3.1.275). Genes: plsY (AW08_01244, A0A011NV81)
  an acyl phosphate + sn-glycerol 3-phosphate = a 1-acyl-sn-glycero-3-phosphate + phosphate [RHEA:34075]
Member: phosphate acyltransferase (EC 2.3.1.274). Genes: plsX (AW08_00915, A0A011MFL6)
  a fatty acyl-[ACP] + phosphate = an acyl phosphate + holo-[ACP] [RHEA:42292]
